Fatty acid biosynthesis in Candidatus Tokpelaia hoelldobleri

Class: Lipid metabolism. Proteins placed by automatic annotation (unreviewed entries).

Member: enoyl-[acyl-carrier-protein] reductase (NADH) (EC 1.3.1.9). Genes: fabI (BHV28_14740, A0A1U9JWC7), fabI (BHV28_16160, A0A1U9JWP4)
  a 2,3-saturated acyl-[ACP] + NAD(+) = a (2E)-enoyl-[ACP] + NADH + H(+) [RHEA:10240]
Member: beta-ketoacyl-[acyl-carrier-protein] synthase III (EC 2.3.1.180). Genes: fabH (BHV28_07790, A0A1U9JUD8)
  malonyl-[ACP] + acetyl-CoA + H(+) = 3-oxobutanoyl-[ACP] + CO2 + CoA [RHEA:12080]
Member: 3-hydroxyacyl-[acyl-carrier-protein] dehydratase (EC 4.2.1.59); trans-2-decenoyl-[acyl-carrier-protein] isomerase (EC 5.3.3.14). Genes: fabA (BHV28_14760, A0A1U9JWD3)
  a (3R)-hydroxyacyl-[ACP] = a (2E)-enoyl-[ACP] + H2O [RHEA:13097]
  (3R)-hydroxydecanoyl-[ACP] = (2E)-decenoyl-[ACP] + H2O [RHEA:41860]
  (2E)-decenoyl-[ACP] = (3Z)-decenoyl-[ACP] [RHEA:23568]
Member: 3-oxoacyl-[acyl-carrier-protein] reductase (EC 1.1.1.100). Genes: fabG (BHV28_07190, A0A1U9JU92)
  a (3R)-hydroxyacyl-[ACP] + NADP(+) = a 3-oxoacyl-[ACP] + NADPH + H(+) [RHEA:17397]
Member: beta-ketoacyl-[acyl-carrier-protein] synthase I (EC 2.3.1.41); beta-ketoacyl-[acyl-carrier-protein] synthase II (EC 2.3.1.179). Genes: fabF (BHV28_07210, A0A1U9JU93)
  a fatty acyl-[ACP] + malonyl-[ACP] + H(+) = a 3-oxoacyl-[ACP] + holo-[ACP] + CO2 [RHEA:22836]
  (9Z)-hexadecenoyl-[ACP] + malonyl-[ACP] + H(+) = 3-oxo-(11Z)-octadecenoyl-[ACP] + holo-[ACP] + CO2 [RHEA:55040]
Other members. Genes: acpP (BHV28_07200, A0A1U9JU80), accB (BHV28_10920, A0A1U9JVA1)
